GDP-L-fucose biosynthesis via de novo pathway in Mucilaginibacter rubeus

Class: Nucleotide-sugar biosynthesis. Proteins placed by automatic annotation (unreviewed entries).

Sub-pathway: GDP-L-fucose from GDP-alpha-D-mannose
Step 2 of 2: GDP-L-fucose synthase (EC 1.1.1.271). Genes: fcl (DEO27_018765, A0A5C1I1A8)
  GDP-beta-L-fucose + NADP(+) = GDP-4-dehydro-alpha-D-rhamnose + NADPH + H(+) [RHEA:18885]
